starch degradation II

Organism: Zea mays Il14H
Source: MaizeGDB_E2P2_Il14H E2P2 pathway table (computationally predicted pathway/genome database)

Reaction steps:
1. starch + n ATP + n H2O => a 6-phosphogluco-amylopectin + n AMP + n phosphate (EC 2.7.9.4; RXN-12203)
   enzyme: alpha-glucan, water dikinase, encoded by Zm00028ab110320, Zm00028ab285530
2. a 6-phosphogluco-amylopectin + n ATP + n H2O => a 6-phosphogluco-3-phosphogluco-amylopectin + n AMP + n phosphate (EC 2.7.9.5; RXN-12204)
   enzyme: phosphoglucan, water dikinase, encoded by Zm00028ab420570, Zm00028ab420610
3. a 6-phosphogluco-3-phosphogluco-amylopectin + n H2O => an exposed unphosphorylated, unbranched malto-oligosaccharide tail on amylopectin + n phosphate (EC 3.1.3; RXN-12277)
   no enzyme is linked to this step in the database
4. a 6-phosphogluco-amylopectin + n H2O => an exposed unphosphorylated, unbranched malto-oligosaccharide tail on amylopectin + n phosphate (EC 3.1.3; RXN-12276)
   no enzyme is linked to this step in the database
   follows step 1
5. an exposed unphosphorylated, unbranched malto-oligosaccharide tail on amylopectin + n H2O => maltose + an exposed unphosphorylated, (α-1,6)-branched malto-oligosaccharide tail on amylopectin (EC 3.2.1.2; RXN-12279)
   no enzyme is linked to this step in the database
   follows step 3
6. an exposed unphosphorylated, (α-1,6)-branched malto-oligosaccharide tail on amylopectin + n H2O => amylopectin + n linear malto-oligosaccharide (EC 3.2.1.68; RXN-12280)
   enzyme: isoamylase, encoded by Zm00028ab087480, Zm00028ab103300, Zm00028ab103310, Zm00028ab179790, Zm00028ab185850, Zm00028ab205210, Zm00028ab236980, Zm00028ab278470, Zm00028ab295070, Zm00028ab323980, Zm00028ab333760, Zm00028ab426610, Zm00028ab426620, Zm00028ab431170
   follows step 7
7. a linear malto-oligosaccharide + H2O => a linear malto-oligosaccharide + maltose (EC 3.2.1.2; RXN-12384)
   no enzyme is linked to this step in the database
8. a glucan + maltotriose <=> a glucan + D-glucopyranose (EC 2.4.1.25; RXN-12391)
   enzyme: 4-alpha-glucanotransferase, encoded by Zm00028ab278450, Zm00028ab330090, Zm00028ab336650, Zm00028ab338650
9. an exposed unphosphorylated, unbranched malto-oligosaccharide tail on amylopectin + n H2O => amylopectin + maltose (EC 3.2.1.2; RXN-12278)
   enzyme: beta-amylase, encoded by Zm00028ab003580, Zm00028ab017260, Zm00028ab023900, Zm00028ab044580, Zm00028ab108620, Zm00028ab121220, Zm00028ab214890, Zm00028ab228450, Zm00028ab315590, Zm00028ab332090, Zm00028ab338710, Zm00028ab348220, Zm00028ab400910, Zm00028ab404710, Zm00028ab404730
   follows step 3, 4

Genes (37): Zm00028ab110320, Zm00028ab285530, Zm00028ab420570, Zm00028ab420610, Zm00028ab087480, Zm00028ab103300, Zm00028ab103310, Zm00028ab179790, Zm00028ab185850, Zm00028ab205210, Zm00028ab236980, Zm00028ab278470, Zm00028ab295070, Zm00028ab323980, Zm00028ab333760, Zm00028ab426610, Zm00028ab426620, Zm00028ab431170, Zm00028ab278450, Zm00028ab330090, Zm00028ab336650, Zm00028ab338650, Zm00028ab003580, Zm00028ab017260, Zm00028ab023900, Zm00028ab044580, Zm00028ab108620, Zm00028ab121220, Zm00028ab214890, Zm00028ab228450, Zm00028ab315590, Zm00028ab332090, Zm00028ab338710, Zm00028ab348220, Zm00028ab400910, Zm00028ab404710, Zm00028ab404730

Identifier: PWY-6724
Synonyms: starch mobilization in chloroplast stroma; transitory starch degradation in chloroplast stroma; starch degradation in chloroplast stroma
Pathway class: Starch Degradation
Linked pathways: starch -> starch biosynthesis; D-GLUCOSE -> to cytosol -> sucrose biosynthesis I (from photosynthesis)
Evidence in the reference record: computational, experimental
References: PMID 12508068, 10907795, 15286293, 20443193, 11468361, 9750347, 9761796, 11359613, 12508060, 10652124, 20192737, 17631522, 20018599, 19141707

Summary (from the reference record of this pathway):
General Background Plants accumulate and mobilize starch in both photosynthetic tissue (leaves) and non-photosynthetic storage tissues (such as tuber and seed endosperm). In leaves, starch is synthesized during the light period and is degraded during the dark period. In storage tissues, starch is degraded during tuber sprouting and seed germinating. Except for seed endosperm where starch degradation occurs in an acellular tissue, starch degradation generally occurs in the plastids (chloroplast of leaves and amyloplast of tubers) where starch accumulates. Isoforms of the starch degradation enzymes are also found and in many cases abundant in extra-plastidic subcellular locations in leaves and tubers. Their physiological functions are not well understood [PMID 20192737]. About This Pathway In leaves, starch biosynthesis leads to the formation of granules in the chloroplast stroma during the light period and the granules are degraded during the dark period. The starch granules have very complex structures. Starch is composed of two different polyglucan chains, amylopectins and α-amyloses. The amylopectin chains form double helices that are tightly packed in layers of crystalline lamellae. Starch degradation must proceed from the outside of these granules and requires the disruption of the tight association between amylopectin chains [PMID 20192737]. Recent work has helped to reveal multiple enzymes that are involved in making the exterior polyglucan chains on the starch polymers more accessible to hydrolytic degradation. Notably, in Arabidopsis two enzymes, glucan, water dikinase (GWD) [PMID 16914145, 17666166] and phosphoglucan, water dikinase (PWD) [PMID 15686522, 15618411] sequentially catalyze the addition of phosphate to the C6 and then the C3 residues of glucosyl residues in the amylopectin chains to move them from an insoluble to a soluble state [PMID 19325165, 20192737]. The SEX4 glucan phosphatase can help to make these soluble chains better substrates for the hydrolytic activity of β-amylases by removing the phosphates residues [PMID 20192737]. β-amylases such as BAM3 remove maltose units from the α-1,4-linked unbranched chains of the amylopectin. Maltose is then transported out of the chloroplast for inclusion in various cytosolic sugar metabolism pathways. As BAM3 and other chloroplastic β-amylases release maltose from the exposed chains, they eventually encounter branch points introduced by α-1,6-linked glucosyl residues. Glucoses linked in this manner are not substrates for β-amylases so these enzymes cannot act on the exposed chains again until a debranching enzyme, such as isoamylase 3 (ISA3) removes the α-1,6 linkages. Chloroplastic β-amylases can then continue to release maltose units for export. Malto-oligosaccharide chains containing fewer than four glucosyl residues can be acted on by DPE1 or other chloroplastic disproportionating enzymes to release glucose. This glucose is also be transported to the cytosol for use in sugar metabolism [PMID 20192737]. Though it is not depicted in this pathway, Chloroplastic β-amylases enzymes also likey act on any α-1,4-linked-malto-oligosaccharide chains that are free in the stroma that contain at least four glucose residues [PMID 20192737]. In some species, including Chlamydomonas reinhardtii [PMID 17018036]and Oryza sativa (rice) [PMID 18621947], the malto-oligosaccharides may also be broken down to α-D-glucose 1-phosphate by malto-oligosaccharide phosphorylase enzymes (see reaction). Although a chloroplastic enzyme with this activity can be found in Arabidopsis (PHS1), there is no evidence that it actually participates in starch degradation in that species [PMID 15173560]. In general, the potential in planta role of these enzymes in starch degradation remains a matter of on-going debate and investigation [PMID 20192737].
